One subsystem of AGORA2 Pediococcus pentosaceus IE 3, a genome-scale metabolic model of Pediococcus pentosaceus IE 3, version 2.01: 16 reactions and 15 genes.
Reactions are grouped by the subsystem they have in other AGORA2 strains.

- S-Adenosyl-L-methionine + zymosterol ⇌ S-Adenosyl-L-homocysteine + Fecosterol + H+ in the cytoplasm. S-Adenosyl-L-methionine:zymosterol C-methyltransferase, encoded by WP_002833197.1 or PCPN_RS02365.
- S-Adenosyl-L-methionine + Cycloartenol ⇌ 24-Methylenecycloartanol + S-Adenosyl-L-homocysteine + H+ in the cytoplasm. S-Adenosyl-L-methionine: Cycloartenol Methyltransferase, encoded by PCPN_RS02365 or WP_002833197.1.
- S-Adenosyl-L-methionine + Apigenin ⇌ Acacetin + S-Adenosyl-L-homocysteine + H+ in the cytoplasm. S-Adenosyl-L-methionine:5,7,4-trihydroxyflavone 4-O-methyltransferase, encoded by WP_002834109.1 or PCPN_RS06750.
- Caffeoyl-CoA + Pelargonidin 3,5-di-beta-D-glucoside ⇌ CoA + H+ + Pelargonidin 3-glucoside 5-caffeoylglucoside in the cytoplasm. hydroxycinnamoyl-CoA:anthocyanidin 3,5-diglucoside 5-O-glucoside-6-O-hydroxycinnamoyltransferase, encoded by PCPN_RS00285.
- Caffeoyl-CoA + Delphinidin 3,5-diglucoside ⇌ CoA + Delphinidin 3-glucoside 5-caffoyl-glucoside + H+ in the cytoplasm. hydroxycinnamoyl-CoA:anthocyanidin 3,5-diglucoside 5-O-glucoside-6-O-hydroxycinnamoyltransferase, encoded by PCPN_RS00285.
- 4-coumaroyl-CoA(4-) + Pelargonidin 3,5-di-beta-D-glucoside ⇌ Pelargonidin 3-O-beta-D-glucoside 5-O-(6-coumaroyl-beta-D-glucoside) + CoA in the cytoplasm. hydroxycinnamoyl-CoA:anthocyanidin 3,5-diglucoside 5-O-glucoside-6-O-hydroxycinnamoyltransferase, encoded by PCPN_RS00285.
- 4-coumaroyl-CoA(4-) + Delphinidin 3,5-diglucoside ⇌ Delphinidin 3-O-beta-D-glucoside 5-O-(6-coumaroyl-beta-D-glucoside) + CoA in the cytoplasm. hydroxycinnamoyl-CoA:anthocyanidin 3,5-diglucoside 5-O-glucoside-6-O-hydroxycinnamoyltransferase, encoded by PCPN_RS00285.
- Caffeoyl-CoA + Cyanin ⇌ Cyanidin 3-glucoside 5-caffeoylglucoside + CoA + H+ in the cytoplasm. hydroxycinnamoyl-CoA:anthocyanidin 3,5-diglucoside 5-O-glucoside-6-O-hydroxycinnamoyltransferase, encoded by PCPN_RS00285.
- 4-coumaroyl-CoA(4-) + Cyanin ⇌ Cyanidin 3-O-beta-D-glucoside 5-O-(6-coumaroyl-beta-D-glucoside) + CoA in the cytoplasm. hydroxycinnamoyl-CoA:anthocyanidin 3,5-diglucoside 5-O-glucoside-6-O-hydroxycinnamoyltransferase, encoded by PCPN_RS00285.
- NAD+ + (R)-Mandelate ⇌ Benzoylformate + H+ + NADH in the cytoplasm. (R)-mandelate:NAD+ 2-oxidoreductase, encoded by PCPN_RS07545 or WP_002834313.1.
- H2O + NAD+ + (R)-(+)-Citronellal ⇌ Citronellate + 2 H+ + NADH in the cytoplasm. (R)-(+)-Citronellal:NAD+ Oxidoreductase, encoded by PCPN_RS07545 or WP_002834313.1.
- H2O + NAD+ + (S)-3,7-Dimethyloct-6-enal ⇌ Citronellate + 2 H+ + NADH in the cytoplasm. (S)-(-)-Citronellal:NAD+ Oxidoreductase, encoded by WP_002834313.1 or PCPN_RS07545.
- NADP+ + Thiomorpholine 3-carboxylate ⇌ 3,4-Dehydrothiomorpholine-3-carboxylate + H+ + NADPH in the cytoplasm. thiomorpholine-3-carboxylate:NADP+ 5,6-oxidoreductase, encoded by WP_002833886.1 or WP_002833658.1 or WP_002833656.1.
- NAD+ + Thiomorpholine 3-carboxylate ⇌ 3,4-Dehydrothiomorpholine-3-carboxylate + H+ + NADH in the cytoplasm. thiomorpholine-3-carboxylate:NAD+ 5,6-oxidoreductase, encoded by WP_002833656.1 or WP_002833658.1 or WP_002833886.1.
- Violaxanthin ⇌ Neoxanthin in the cytoplasm. violaxanthin-neoxanthin isomerase (epoxide-opening), encoded by PCPN_RS06740 or WP_002832846.1 or PCPN_RS02575 or WP_002833476.1 or WP_002833241.1.
- 9-cis-Neoxanthin ⇌ 9-cis-Violaxanthin in the cytoplasm. violaxanthin-neoxanthin isomerase (epoxide-opening), encoded by PCPN_RS06740 or PCPN_RS02575 or WP_002832846.1 or WP_002833476.1 or WP_002833241.1.

Genes: WP_002833197.1, PCPN_RS02365, PCPN_RS00285, PCPN_RS07545, WP_002834313.1, WP_002834109.1, PCPN_RS06750, WP_002833886.1, WP_002833658.1, WP_002833656.1, PCPN_RS06740, WP_002832846.1, PCPN_RS02575, WP_002833476.1, WP_002833241.1

Subsystem: Flavonoid, isoflavonoid, and polyphenol metabolism